# Neuroactive ligand signaling - Ictidomys tridecemlineatus (thirteen-lined ground squirrel)
KEGG pathway iti04082
Organism: Ictidomys tridecemlineatus (thirteen-lined ground squirrel) (Eukaryotes > Animals > Mammals > Rodents)
The steps and any description are KEGG's general ones. This genome's genes are matched to them by orthology.
Class: Environmental Information Processing > Signaling molecules and interaction

## Interactions and regulation (reference wiring, genes placed by orthology)
Key: -> activation, -| inhibition, => induced expression, =| repressed expression, --- binding, -+- dissociation, ..> indirect effect, -/- lost interaction, ... state change.
L-Glutamate is linked to Grm1/Grm5, Grm2 group (Grm2, Grm3, Grm4, Grm6, Grm7, Grm8), Grin3a group (Grin3a, Grin3b, Grin1, Grin2a, Grin2b, Grin2c, Grin2d), Gria1 group (Gria1, Gria2, Gria3, Gria4), Grik1 group (Grik1, Grik2, Grik3, Grik4, Grik5) and Slc1a2 group (Slc1a2, Slc1a3, Slc1a6, Slc1a7) (relation type not given)
Grm1/Grm5 -> 101971998 [GNAQ]; 101967288 [GNAS]/101971027 [GNAS]
101971998 [GNAQ] -> Plcb1 group (Plcb1, Plcb2, Plcb3, Plcb4)
Plcb1 group is linked to Prkca/Prkcb/Prkcg via Diacylglycerol
101967288 [GNAS]/101971027 [GNAS] -> Adcy1 group (Adcy1, Adcy2, Adcy3, Adcy5, Adcy6, Adcy7, Adcy8, Adcy9, Adcy4)
Adcy1 group is linked to Prkaca/Prkacb via 3',5'-Cyclic AMP
Grm2 group -> Gnb5 group (Gnb5, Gnai3, Gnai1, Gnai2, Gnao1, Gnb1, Gnb2, Gnb3, Gng3, Gng4, Gng5, Gng7, Gng11, Gngt1, Gngt2, Gng13, Gng2, Gng14, Gng12, Gnb4, Gng8, 101954847 [GNG10], 101964645 [GNG10])
Gnb5 group -| Adcy2 group (Adcy1, Adcy2, Adcy3, Adcy5, Adcy6, Adcy7, Adcy8, Adcy9, Adcy4, Gabrr2, Gabrr1, Gabrr3)
Calcium cation/Sodium cation is linked to Grin3a group (relation type not given)
Sodium cation is linked to Gria1 group (relation type not given)
L-Adrenaline/L-Noradrenaline is linked to Adra1d/Adra1b/Adra1a, Adrb1/Adrb2, Adra2a/Adra2b and Slc6a2 (relation type not given)
Adra1d/Adra1b/Adra1a -> Gna11/101971998 [GNAQ]
Gna11/101971998 [GNAQ] -> Plcb1 group
Adra2a/Adra2b -> Gnb5 group
Gnb5 group -| Adcy1 group
Adrb1/Adrb2 -> 101967288 [GNAS]/101971027 [GNAS]
L-Adrenaline/L-Noradrenaline is linked to Slc18a1/Slc18a2 (relation type not given)
Sodium cation/Calcium cation is linked to Grik1 group (relation type not given)
L-Glutamate is linked to Slc17a7/Slc17a6/Slc17a8 (relation type not given)
Histamine is linked to Hrh1, Hrh2 and Hrh3/101976501 [HRH3] (relation type not given)
Hrh3/101976501 [HRH3] -> Gnb5 group
Hrh2 -> 101967288 [GNAS]/101971027 [GNAS]
Hrh1 -> Gna11/101971998 [GNAQ]
Histamine is linked to Slc18a1/Slc18a2 (relation type not given)
4-Aminobutanoate is linked to Gabbr2/Gabbr1, Gabrr2 group (Gabrr2, Gabrr1, Gabrr3, Gabra3, Gabra2, Gabra1, Gabra5, Gabra6, Gabra4, Gabrb3, Gabrb2, Gabrb1, Gabrd, Gabre, Gabrg1, Gabrg2, Gabrg3, Gabrq) and Slc6a1 group (Slc6a1, Slc6a11, Slc6a12, Slc6a13) (relation type not given)
Gabbr2/Gabbr1 -> Gnb5 group
Glycine is linked to Glra1/Glrb/Glra3 and Slc6a9/Slc6a5 (relation type not given)
Cl- is linked to Glra1/Glrb/Glra3 (relation type not given)
4-Aminobutanoate is linked to Slc32a1 (relation type not given)
ATP/ADP/UTP is linked to P2ry1 group (P2ry1, P2ry2, P2ry4, P2ry11) (relation type not given)
P2ry1 group -> Gna11/101971998 [GNAQ]
ATP is linked to P2ry11 (relation type not given)
P2ry11 -> 101967288 [GNAS]/101971027 [GNAS]
Acetylcholine is linked to Chrm1/Chrm5/Chrm3, Chrm2/Chrm4 and Chrna3 group (Chrna3, Chrna4, Chrna7, Chrnb2, Chrnb4, Chrna6) (relation type not given)
Chrm2/Chrm4 -> Gnb5 group
Chrm1/Chrm5/Chrm3 -> Gna11/101971998 [GNAQ]
Glycine is linked to Slc32a1 (relation type not given)
ADP/UDP-glucose is linked to P2ry13/P2ry12 (relation type not given)
P2ry13/P2ry12 -> Gnb5 group
ATP is linked to P2rx2 group (P2rx2, P2rx1, P2rx3, P2rx4, P2rx5, P2rx6) (relation type not given)
ATP is linked to Adora1/Adora3 (relation type not given)
Adora1/Adora3 -> 101967288 [GNAS]/101971027 [GNAS]
Adenosine is linked to Adora2a/Adora2b (relation type not given)
Adora2a/Adora2b -> Gnb5 group
Sodium cation/Calcium cation is linked to P2rx2 group (relation type not given)
Ache is linked to Chat via Choline
Chat is linked to Slc18a3 via Acetylcholine
Sodium cation/Calcium cation is linked to Chrna3 group (relation type not given)
Pomc -> Mc3r/Mc4r
Mc3r/Mc4r -> 101967288 [GNAS]/101971027 [GNAS]
Dopamine is linked to Drd1, Drd5, Drd2/Drd3/Drd4 and Slc6a3 (relation type not given)
Drd1 -> 101971998 [GNAQ]
Drd2/Drd3/Drd4 -> Gnb5 group
Gnb5 group -| Adcy5
Drd5 -> Gnal/101967288 [GNAS]/101971027 [GNAS]
Gnal/101967288 [GNAS]/101971027 [GNAS] -> Adcy5
Adcy5 is linked to Prkaca/Prkacb via 3',5'-Cyclic AMP
Dopamine is linked to Slc18a1/Slc18a2 (relation type not given)
Agrp -| Mc3r/Mc4r
Pomc -> Ogfrl1 group (Ogfrl1, Ogfr, Oprd1, Oprk1, Oprl1, Oprm1)
Ogfrl1 group -> Gnb5 group
Pdyn -> Ogfrl1 group
Tac4/Tac1 -> Tacr1
Tacr1 -> Gna11/101971998 [GNAQ]
Serotonin is linked to Htr2b/Htr2a/Htr2c, Htr4/Htr6/Htr7, Htr1b group (Htr1b, Htr1d, Htr1e, Htr1f, Htr1a, Htr5a, 101975536 [HTR5]), Htr3b/101969696 [HTR3] and Slc6a4 (relation type not given)
Htr1b group -> Gnb5 group
Htr4/Htr6/Htr7 -> 101967288 [GNAS]/101971027 [GNAS]
Htr2b/Htr2a/Htr2c -> Gna11/101971998 [GNAQ]
Tac1 -> Tacr2
Tacr2 -> Gna11/101971998 [GNAQ]
Sodium cation is linked to Htr3b/101969696 [HTR3] (relation type not given)
Serotonin is linked to Slc18a1/Slc18a2 (relation type not given)

## Genes
Chat (101960240): choline O-acetyltransferase [K00623; EC 2.3.1.6]
Ache (101956566): (RefSeq) acetylcholinesterase isoform X2 [K01049; EC 3.1.1.7]
Prkca (101970466): protein kinase C alpha type [K02677; EC 2.7.11.13]
Chrm1 (101959071): muscarinic acetylcholine receptor M1 [K04129]
Chrm2 (101964481): muscarinic acetylcholine receptor M2 [K04130]
Chrm5 (101957945): muscarinic acetylcholine receptor M5 [K04131]
Chrm3 (101960541): muscarinic acetylcholine receptor M3 [K04131]
Chrm4 (101957443): muscarinic acetylcholine receptor M4 [K04132]
Adra1a (101958541): alpha-1A adrenergic receptor isoform X1 [K04135]
Adra1b (101972767): alpha-1B adrenergic receptor [K04136]
Adra1d (101968983): LOW QUALITY PROTEIN: alpha-1D adrenergic receptor [K04137]
Adra2a (101976130): adrenergic receptor alpha-2A [K04138]
Adra2b (101959111): adrenergic receptor alpha-2B [K04139]
Adrb1 (101977252): beta-1 adrenergic receptor [K04141]
Adrb2 (101970163): beta-2 adrenergic receptor [K04142]
Drd1 (101974226): D(1A) dopamine receptor [K04144]
Drd2 (101958798): D(2) dopamine receptor isoform X1 [K04145]
Drd3 (101970464): dopamine receptor D3 [K04146]
Drd4 (101969444): dopamine receptor D4 [K04147]
Hrh1 (101978224): histamine H1 receptor [K04149]
Hrh2 (101973272): histamine H2 receptor isoform X1 [K04150]
Hrh3 (101962392): histamine receptor H3 [K04151]
101976501: histamine receptor H3 [K04151]
Htr1b (101958165): 5-hydroxytryptamine receptor 1 [K04153]
Htr1d (101962719): 5-hydroxytryptamine receptor 1 [K04153]
Htr1e (101968622): 5-hydroxytryptamine receptor 1 [K04153]
Htr1f (101970571): 5-hydroxytryptamine receptor 1 [K04153]
Htr1a (101971175): 5-hydroxytryptamine receptor 1 [K04153]
Htr2b (101958484): 5-hydroxytryptamine receptor 2B [K04157]
Htr2a (101974677): 5-hydroxytryptamine receptor 2A isoform X1 [K04157]
Htr2c (101976815): 5-hydroxytryptamine receptor 2C [K04157]
Htr4 (101970455): 5-hydroxytryptamine receptor 4 isoform X2 [K04160]
Htr5a (101960290): 5-hydroxytryptamine receptor 5A [K04161]
101975536: 5-hydroxytryptamine receptor 5 [K04161]
Htr6 (101975926): 5-hydroxytryptamine receptor 6 [K04162]
Htr7 (101968941): 5-hydroxytryptamine receptor 7 isoform X1 [K04163]
Mc3r (101954317): melanocortin 3 receptor [K04201]
Mc4r (101976531): melanocortin 4 receptor [K04202]
Oprd1 (101971657): delta-type opioid receptor [K04213]
Oprk1 (101963602): kappa-type opioid receptor [K04214]
Oprm1 (101954892): mu-type opioid receptor [K04215]
Oprl1 (101974475): nociceptin receptor [K04216]
Tacr1 (101974101): substance-P receptor [K04222]
Tacr2 (101974838): substance-K receptor [K04223]
Adora1 (101965842): adenosine receptor A1 [K04265]
Adora2a (101959552): adenosine receptor A2a [K04266]
Adora2b (101961606): adenosine receptor A2b isoform X1 [K04267]
Adora3 (101973578): adenosine receptor A3 [K04268]
P2ry2 (101970733): P2Y purinoceptor 2 [K04269]
P2ry1 (101954444): P2Y purinoceptor 1 [K04270]
P2ry4 (101971385): P2Y purinoceptor 4 [K04271]
P2ry12 (101967917): P2Y purinoceptor 12 [K04298]
Prkaca (101963269): cAMP-dependent protein kinase catalytic subunit alpha [K04345; EC 2.7.11.11]
Prkacb (101967689): cAMP-dependent protein kinase catalytic subunit beta isoform X1 [K04345; EC 2.7.11.11]
Gng14 (101956398): putative guanine nucleotide-binding protein G(I)/G(S)/G(O) subunit gamma-14 [K04347]
Gng12 (101975241): guanine nucleotide-binding protein G(I)/G(S)/G(O) subunit gamma-12 [K04347]
Gnao1 (101973300): guanine nucleotide-binding protein G(o) subunit alpha [K04534]
Gnb1 (101972729): guanine nucleotide-binding protein G(I)/G(S)/G(T) subunit beta-1 [K04536]
Gnb2 (101978298): guanine nucleotide-binding protein G(I)/G(S)/G(T) subunit beta-2 [K04537]
Gnb4 (101975134): guanine nucleotide-binding protein subunit beta-4 isoform X1 [K04538]
Gnb5 (101963760): guanine nucleotide-binding protein subunit beta-5 [K04539]
Gng3 (101962777): guanine nucleotide-binding protein G(I)/G(S)/G(O) subunit gamma-3 [K04540]
Gng4 (101963674): guanine nucleotide-binding protein G(I)/G(S)/G(O) subunit gamma-4 [K04541]
Gng5 (101965569): guanine nucleotide-binding protein G(I)/G(S)/G(O) subunit gamma-5 [K04542]
Gng7 (101962695): guanine nucleotide-binding protein G(I)/G(S)/G(O) subunit gamma-7 [K04543]
Gng8 (106145241): guanine nucleotide-binding protein G(I)/G(S)/G(O) subunit gamma-8 isoform X2 [K04544]
101954847: guanine nucleotide-binding protein G(I)/G(S)/G(O) subunit gamma-10 [K04545]
101964645: guanine nucleotide-binding protein G(I)/G(S)/G(O) subunit gamma-10 [K04545]
Gng11 (101966092): guanine nucleotide-binding protein G(I)/G(S)/G(O) subunit gamma-11 [K04546]
Gng13 (101970818): guanine nucleotide-binding protein G(I)/G(S)/G(O) subunit gamma-13 [K04547]
Gngt1 (101966388): guanine nucleotide-binding protein G(T) subunit gamma-T1 isoform X1 [K04548]
Gngt2 (101969446): guanine nucleotide-binding protein G(I)/G(S)/G(O) subunit gamma-T2 [K04549]
Grm1 (101955221): metabotropic glutamate receptor 1 isoform X1 [K04603]
Grm5 (101963481): metabotropic glutamate receptor 5 isoform X1 [K04604]
Grm2 (101957047): metabotropic glutamate receptor 2 [K04605]
Grm3 (101977678): metabotropic glutamate receptor 3 [K04606]
Grm4 (101974250): metabotropic glutamate receptor 4 [K04607]
Grm6 (101957781): metabotropic glutamate receptor 6 [K04608]
Grm7 (101974501): metabotropic glutamate receptor 7 [K04609]
Grm8 (101965504): metabotropic glutamate receptor 8 [K04610]
Gabbr2 (101962580): gamma-aminobutyric acid type B receptor [K04615]
Gabbr1 (101970594): gamma-aminobutyric acid type B receptor [K04615]
Gnai3 (101957854): guanine nucleotide-binding protein G(i) subunit alpha-3 isoform X1 [K04630]
Gnai1 (101959882): guanine nucleotide-binding protein G(i) subunit alpha-1 [K04630]
Gnai2 (101974200): guanine nucleotide-binding protein G(i) subunit alpha-2 isoform X1 [K04630]
101967288: guanine nucleotide-binding protein G(s) subunit alpha [K04632]
101971027: guanine nucleotide-binding protein G(s) subunit alpha [K04632]
Gnal (101971840): guanine nucleotide-binding protein G(olf) subunit alpha [K04633]
101971998: guanine nucleotide-binding protein G(q) subunit alpha [K04634]
Gna11 (101964680): guanine nucleotide-binding protein subunit alpha-11 [K04635]
Chrna3 (101957472): nicotinic acetylcholine receptor alpha-3 [K04805]
Chrna4 (101964387): nicotinic acetylcholine receptor alpha-4 [K04806]
Chrna6 (101954971): nicotinic acetylcholine receptor alpha-6 [K04808]
Chrna7 (101976251): neuronal acetylcholine receptor subunit alpha-7 [K04809]
Chrnb2 (101960207): nicotinic acetylcholine receptor beta-2 [K04813]
Chrnb4 (101957183): nicotinic acetylcholine receptor beta-4 [K04815]
101969696: 5-hydroxytryptamine receptor 3 [K04819]
Htr3b (101972887): 5-hydroxytryptamine receptor 3 [K04819]
Slc6a1 (101978520): solute carrier family 6 (neurotransmitter transporter, GABA) member 1 [K05034]
Slc6a2 (101971558): solute carrier family 6 (neurotransmitter transporter, noradrenalin) member 2 [K05035]
Slc6a3 (101959307): solute carrier family 6 (neurotransmitter transporter, dopamine) member 3 [K05036]
Slc6a4 (101973441): solute carrier family 6 (neurotransmitter transporter, serotonin) member 4 [K05037]
Slc6a9 (101961387): solute carrier family 6 (neurotransmitter transporter, glycine) member 5/9 [K05038]
Slc6a5 (101961858): solute carrier family 6 (neurotransmitter transporter, glycine) member 5/9 [K05038]
Slc6a11 (101973368): solute carrier family 6 (neurotransmitter transporter, GABA) member 11 [K05044]
Slc6a12 (101954843): solute carrier family 6 (neurotransmitter transporter, betaine/GABA) member 12 [K05045]
Slc6a13 (101955118): solute carrier family 6 (neurotransmitter transporter, GABA) member 13 [K05046]
Gabra3 (101964998): gamma-aminobutyric acid receptor subunit alpha [K05175]
Gabra2 (101969359): gamma-aminobutyric acid receptor subunit alpha [K05175]
Gabra1 (101969583): gamma-aminobutyric acid receptor subunit alpha [K05175]
Gabra5 (101969821): gamma-aminobutyric acid receptor subunit alpha [K05175]
Gabra6 (101969877): gamma-aminobutyric acid receptor subunit alpha [K05175]
Gabra4 (101969933): gamma-aminobutyric acid receptor subunit alpha [K05175]
Gabrb3 (101970286): gamma-aminobutyric acid receptor subunit beta [K05181]
Gabrb2 (101970346): gamma-aminobutyric acid receptor subunit beta [K05181]
Gabrb1 (101970886): gamma-aminobutyric acid receptor subunit beta [K05181]
Gabrd (101971873): gamma-aminobutyric acid receptor subunit delta [K05184]
Gabre (101965496): gamma-aminobutyric acid receptor subunit epsilon [K05185]
Gabrg1 (101969078): gamma-aminobutyric acid receptor subunit gamma [K05186]
Gabrg2 (101969293): gamma-aminobutyric acid receptor subunit gamma [K05186]
Gabrg3 (101969526): gamma-aminobutyric acid receptor subunit gamma [K05186]
Gabrr2 (101962285): gamma-aminobutyric acid receptor subunit rho [K05190]
Gabrr1 (101962575): gamma-aminobutyric acid receptor subunit rho [K05190]
Gabrr3 (101964219): gamma-aminobutyric acid receptor subunit rho [K05190]
Gabrq (101964710): gamma-aminobutyric acid receptor subunit theta [K05192]
Glra1 (101959519): glycine receptor alpha-1 [K05193]
Glra3 (101976544): glycine receptor alpha-3 [K05195]
Glrb (101974855): glycine receptor beta [K05196]
Gria1 (101958290): glutamate receptor 1 isoform X1 [K05197]
Gria2 (101975335): glutamate receptor 2 isoform X2 [K05198]
Gria3 (101975462): glutamate receptor 3 isoform X1 [K05199]
Gria4 (101978028): glutamate receptor 4 [K05200]
Grik1 (101969462): glutamate receptor, ionotropic kainate 1 [K05201]
Grik2 (101960998): glutamate receptor, ionotropic kainate 2 [K05202]
Grik3 (101956025): glutamate receptor, ionotropic kainate 3 [K05203]
Grik4 (101974561): glutamate receptor, ionotropic kainate 4 [K05204]
Grik5 (101955337): glutamate receptor, ionotropic kainate 5 [K05205]
Grin1 (101976382): glutamate receptor ionotropic, NMDA 1 isoform X4 [K05208]
Grin2a (101976449): glutamate receptor ionotropic, NMDA 2A [K05209]
Grin2b (101954934): glutamate receptor ionotropic, NMDA 2B isoform X1 [K05210]
Grin2c (101971140): glutamate receptor ionotropic, NMDA 2C [K05211]
Grin2d (101975537): glutamate receptor ionotropic, NMDA 2D [K05212]
Grin3a (101976547): glutamate receptor ionotropic, NMDA 3A isoform X1 [K05213]
Grin3b (101973170): glutamate receptor ionotropic, NMDA 3B isoform X1 [K05214]
P2rx1 (101977134): P2X purinoceptor 1 isoform X3 [K05215]
P2rx2 (101956790): P2X purinoceptor 2 [K05216]
P2rx3 (101972221): P2X purinoceptor 3 isoform X2 [K05217]
P2rx4 (101961921): P2X purinoceptor 4 isoform X2 [K05218]
P2rx5 (101978537): P2X purinoceptor 5 isoform X3 [K05219]
P2rx6 (101974119): P2X purinoceptor 6 isoform X1 [K05221]
Pomc (101959600): pro-opiomelanocortin [K05228]
Agrp (101958244): agouti related protein [K05231]
Tac1 (101972401): tachykinin 1 [K05239]
Tac3 (101966167): tachykinin 3 [K05240]
Tac4 (110597797): tachykinin 4 [K05241]
Slc1a2 (101958676): solute carrier family 1 (glial high affinity glutamate transporter), member 2 [K05613]
Slc1a3 (101961435): solute carrier family 1 (glial high affinity glutamate transporter), member 3 [K05614]
Slc1a6 (101956779): solute carrier family 1 (high affinity glutamate/aspartate transporter), member 6 [K05617]
Slc1a7 (101964753): solute carrier family 1 (glutamate transporter), member 7 [K05618]
Drd5 (101962448): D(1B) dopamine receptor [K05840]
Plcb1 (101954421): 1-phosphatidylinositol 4,5-bisphosphate phosphodiesterase beta-1 isoform X1 [K05858; EC 3.1.4.11]
Plcb2 (101958232): 1-phosphatidylinositol 4,5-bisphosphate phosphodiesterase beta-2 isoform X1 [K05858; EC 3.1.4.11]
Plcb3 (101961077): 1-phosphatidylinositol 4,5-bisphosphate phosphodiesterase beta-3 isoform X1 [K05858; EC 3.1.4.11]
Plcb4 (101978560): 1-phosphatidylinositol 4,5-bisphosphate phosphodiesterase beta-4 [K05858; EC 3.1.4.11]
Gnb3 (101956319): guanine nucleotide-binding protein G(I)/G(S)/G(T) subunit beta-3 [K07825]
Gng2 (101968522): guanine nucleotide-binding protein G(I)/G(S)/G(O) subunit gamma-2 [K07826]
Adcy1 (101964920): adenylate cyclase type 1 [K08041; EC 4.6.1.1]
Adcy2 (101968846): adenylate cyclase type 2 isoform X1 [K08042; EC 4.6.1.1]
Adcy3 (101960649): adenylate cyclase type 3 [K08043; EC 4.6.1.1]
Adcy4 (101960436): adenylate cyclase type 4 isoform X1 [K08044; EC 4.6.1.1]
Adcy5 (101977788): adenylate cyclase type 5 isoform X1 [K08045; EC 4.6.1.1]
Adcy6 (101966810): adenylate cyclase type 6 isoform X1 [K08046; EC 4.6.1.1]
Adcy7 (101966082): adenylate cyclase type 7 isoform X1 [K08047; EC 4.6.1.1]
Adcy8 (101954767): adenylate cyclase type 8 isoform X1 [K08048; EC 4.6.1.1]
Adcy9 (101974517): adenylate cyclase type 9 [K08049; EC 4.6.1.1]
Slc18a1 (101969597): MFS transporter, DHA1 family, solute carrier family 18 (vesicular amine transporter), member A1/2 [K08155]
Slc18a2 (101973317): MFS transporter, DHA1 family, solute carrier family 18 (vesicular amine transporter), member A1/2 [K08155]
P2ry11 (101954945): P2Y purinoceptor 11 [K08387]
P2ry13 (101968198): P2Y purinoceptor 13 [K08388]
Slc17a7 (101958333): MFS transporter, ACS family, solute carrier family 17 (sodium-dependent inorganic phosphate cotransporter), member 6/7/8 [K12302]
Slc17a6 (101963352): MFS transporter, ACS family, solute carrier family 17 (sodium-dependent inorganic phosphate cotransporter), member 6/7/8 [K12302]
Slc17a8 (101974915): MFS transporter, ACS family, solute carrier family 17 (sodium-dependent inorganic phosphate cotransporter), member 6/7/8 [K12302]
Slc5a7 (101970012): solute carrier family 5 (high affinity choline transporter), member 7 [K14387]
Slc18a3 (101960733): MFS transporter, DHA1 family, solute carrier family 18 (vesicular acetylcholine transporter), member A3 [K14636]
Slc32a1 (101958015): solute carrier family 32 (vesicular inhibitory amino acid transporter) [K15015]
Pdyn (101972919): proenkephalin B (prodynorphin) [K15840]
Prkcb (101954994): protein kinase C beta type [K19662; EC 2.7.11.13]
Prkcg (101964638): protein kinase C gamma type [K19663; EC 2.7.11.13]
Ogfrl1 (101957074): opioid growth factor receptor [K27951]
Ogfr (101962855): opioid growth factor receptor [K27951]
